A KEGG organism pathway
Organism: Tabrizicola piscis (Prokaryotes > Bacteria > Alphaproteobacteria > Tabrizicola)
The steps and any description are KEGG's general ones. This genome's genes are matched to them by orthology.

[Reaction sequence 1]
1) D-Glucose 1-phosphate => dTDP-glucose. dTTP + D-Glucose 1-phosphate <=> Diphosphate + dTDP-glucose (R02328, EC 2.7.7.24). Catalysed by glucose-1-phosphate thymidylyltransferase: rfbA (EI545_09435).
2) dTDP-glucose => dTDP-4-oxo-6-deoxy-D-glucose. dTDP-glucose <=> dTDP-4-oxo-6-deoxy-D-glucose + H2O (R06513, EC 4.2.1.46). Catalysed by dTDP-glucose 4,6-dehydratase: rfbB (EI545_09425).
3) dTDP-4-oxo-6-deoxy-D-glucose <=> dTDP-4-dehydro-beta-L-rhamnose (R06514, EC 5.1.3.13). Catalysed by dTDP-4-dehydrorhamnose 3,5-epimerase: rfbC (EI545_09420).
4) dTDP-4-dehydro-beta-L-rhamnose => dTDP-L-rhamnose. dTDP-L-rhamnose + NADP+ <=> dTDP-4-dehydro-beta-L-rhamnose + NADPH + H+ (R02777, EC 1.1.1.133). Catalysed by dTDP-4-dehydrorhamnose reductase: rfbD (EI545_09430).

This pathway is Polyketide sugar unit biosynthesis - Tabrizicola piscis.
KEGG pathway taw00523
Class: Metabolism > Metabolism of terpenoids and polyketides

[Modules complete in this genome]
* dTDP-L-Rha biosynthesis, Glc-1P => dTDP-L-Rha (M00793)
